# Butanoate metabolism - Nitrospira moscoviensis
KEGG pathway nmv00650
Organism: Nitrospira moscoviensis (Prokaryotes > Bacteria > Nitrospirota > Nitrospira)
Genes are placed on KEGG's reference pathway by orthology. The organism may not use every step.
Class: Metabolism > Carbohydrate metabolism

Reactions:
* Acetyl-CoA <=> Acetoacetyl-CoA. 2 Acetyl-CoA <=> CoA + Acetoacetyl-CoA (R00238, EC 2.3.1.9). Catalysed by acetyl-CoA C-acetyltransferase: atoB (NITMOv2_0057).
* (S)-3-Hydroxy-3-methylglutaryl-CoA => Acetoacetate + Acetyl-CoA. (S)-3-Hydroxy-3-methylglutaryl-CoA <=> Acetyl-CoA + Acetoacetate (R01360, EC 4.1.3.4). Catalysed by hydroxymethylglutaryl-CoA lyase: Hmgcll (NITMOv2_0050).
* Succinate <=> Fumarate. Quinone + Succinate <=> Hydroquinone + Fumarate (R02164, EC 1.3.5.1). Catalysed by succinate dehydrogenase flavoprotein subunit: sdhA (NITMOv2_4643); succinate dehydrogenase iron-sulfur subunit: sdhB (NITMOv2_4642); succinate dehydrogenase cytochrome b subunit: sdhC (NITMOv2_4644).
* Pyruvate => (S)-2-Acetolactate. (S)-2-Acetolactate + CO2 <=> 2 Pyruvate (R00226, EC 2.2.1.6). Catalysed by acetolactate synthase I/II/III large subunit: ilvI (NITMOv2_0853), NITMOv2_4047; acetolactate synthase I/III small subunit: ilvH (NITMOv2_0854).
* Pyruvate => Acetyl-CoA. 2 Reduced ferredoxin + Acetyl-CoA + CO2 + 2 H+ <=> 2 Oxidized ferredoxin + Pyruvate + CoA (R01196, EC 1.2.7.1). Catalysed by pyruvate ferredoxin oxidoreductase alpha subunit: forA (NITMOv2_0682), porA (NITMOv2_0814); pyruvate ferredoxin oxidoreductase beta subunit: forB (NITMOv2_0678), porB (NITMOv2_0813), forB (NITMOv2_1906); pyruvate ferredoxin oxidoreductase delta subunit: porE (NITMOv2_0811); pyruvate ferredoxin oxidoreductase gamma subunit: forC (NITMOv2_0679), porC (NITMOv2_0812).
* (S)-3-Hydroxybutanoyl-CoA <=> Acetoacetyl-CoA. (S)-3-Hydroxybutanoyl-CoA + NADP+ <=> Acetoacetyl-CoA + NADPH + H+ (R01976, EC 1.1.1.157). Catalysed by 3-hydroxybutyryl-CoA dehydrogenase: mmgB (NITMOv2_0056).
